Organism: Halopseudomonas oceani. Proteins placed by automatic annotation (unreviewed entries).

Sub-pathway: phosphatidylethanolamine from CDP-diacylglycerol
Step 2 of 2: phosphatidylserine decarboxylase (EC 4.1.1.65). Genes: psd (C1949_04680, A0A2P4EXX4)
  a 1,2-diacyl-sn-glycero-3-phospho-L-serine + H(+) = a 1,2-diacyl-sn-glycero-3-phosphoethanolamine + CO2 [RHEA:20828]

Pathway: phosphatidylethanolamine biosynthesis (phospholipid metabolism) in Halopseudomonas oceani.
